Pathway: Biosynthesis of unsaturated fatty acids - Balearica regulorum gibbericeps (East African grey crowned-crane)
KEGG pathway breg01040
Organism: Balearica regulorum gibbericeps (East African grey crowned-crane) (Eukaryotes > Animals > Birds > other Neoaves)
Projected from a reference pathway through KEGG orthologs, so not all of it need apply to this organism.
Only part of this genome's gene assignments is listed here.
Class: Metabolism > Lipid metabolism

beta-Oxidation, peroxisome, VLCFA (module M00861, complete in this genome)
(1) (6Z,9Z,12Z,15Z,18Z,21Z)-Tetracosahexaenoyl-CoA => (2E,6Z,9Z,12Z,15Z,18Z,21Z)-Tetracosaheptaenoyl-CoA. (6Z,9Z,12Z,15Z,18Z,21Z)-Tetracosahexaenoyl-CoA + Oxygen <=> (2E,6Z,9Z,12Z,15Z,18Z,21Z)-Tetracosaheptaenoyl-CoA + Hydrogen peroxide (R07934, EC 1.3.3.6). Catalysed by acyl-CoA oxidase: ACOX1 (104639150), ABLIM2 (104642421).
(2) (2E,6Z,9Z,12Z,15Z,18Z,21Z)-Tetracosaheptaenoyl-CoA => (3R,6Z,9Z,12Z,15Z,18Z,21Z)-3-Hydroxytetracosahexaenoyl-CoA. (3R,6Z,9Z,12Z,15Z,18Z,21Z)-3-Hydroxytetracosahexaenoyl-CoA <=> (2E,6Z,9Z,12Z,15Z,18Z,21Z)-Tetracosaheptaenoyl-CoA + H2O (R07935, EC 4.2.1.119). Catalysed by (3R)-3-hydroxyacyl-CoA dehydrogenase / 3a,7a,12a-trihydroxy-5b-cholest-24-enoyl-CoA hydratase / enoyl-CoA hydratase 2: HSD17B4 (104629512).
(3) (3R,6Z,9Z,12Z,15Z,18Z,21Z)-3-Hydroxytetracosahexaenoyl-CoA => (6Z,9Z,12Z,15Z,18Z,21Z)-3-Oxotetracosahexaenoyl-CoA. (3R,6Z,9Z,12Z,15Z,18Z,21Z)-3-Hydroxytetracosahexaenoyl-CoA + NAD+ <=> (6Z,9Z,12Z,15Z,18Z,21Z)-3-Oxotetracosahexaenoyl-CoA + NADH + H+ (R07936, EC 1.1.1.-). Catalysed by (3R)-3-hydroxyacyl-CoA dehydrogenase / 3a,7a,12a-trihydroxy-5b-cholest-24-enoyl-CoA hydratase / enoyl-CoA hydratase 2: HSD17B4.
(4) (6Z,9Z,12Z,15Z,18Z,21Z)-3-Oxotetracosahexaenoyl-CoA => (4Z,7Z,10Z,13Z,16Z,19Z)-Docosahexaenoyl-CoA. (4Z,7Z,10Z,13Z,16Z,19Z)-Docosahexaenoyl-CoA + Acetyl-CoA <=> CoA + (6Z,9Z,12Z,15Z,18Z,21Z)-3-Oxotetracosahexaenoyl-CoA (R07937, EC 2.3.1.16, 2.3.1.176). Catalysed by acetyl-CoA acyltransferase 1: ACAA1 (104644112); sterol carrier protein 2: SCP2 (104630442).
(5) New starting compound: (6Z,9Z,12Z,15Z,18Z)-Tetracosapentaenoyl-CoA => (2E,6Z,9Z,12Z,15Z,18Z)-Tetracosahexaenoyl-CoA. (6Z,9Z,12Z,15Z,18Z)-Tetracosapentaenoyl-CoA + Oxygen <=> (2E,6Z,9Z,12Z,15Z,18Z)-Tetracosahexaenoyl-CoA + Hydrogen peroxide (R07950, EC 1.3.3.6). Catalysed by acyl-CoA oxidase: ACOX1, ABLIM2.
(6) (2E,6Z,9Z,12Z,15Z,18Z)-Tetracosahexaenoyl-CoA => (3R,6Z,9Z,12Z,15Z,18Z)-3-Hydroxytetracosapentaenoyl-CoA. (3R,6Z,9Z,12Z,15Z,18Z)-3-Hydroxytetracosapentaenoyl-CoA <=> (2E,6Z,9Z,12Z,15Z,18Z)-Tetracosahexaenoyl-CoA + H2O (R07951, EC 4.2.1.119). Catalysed by (3R)-3-hydroxyacyl-CoA dehydrogenase / 3a,7a,12a-trihydroxy-5b-cholest-24-enoyl-CoA hydratase / enoyl-CoA hydratase 2: HSD17B4.
(7) (3R,6Z,9Z,12Z,15Z,18Z)-3-Hydroxytetracosapentaenoyl-CoA => (6Z,9Z,12Z,15Z,18Z)-3-Oxotetracosapentaenoyl-CoA. (3R,6Z,9Z,12Z,15Z,18Z)-3-Hydroxytetracosapentaenoyl-CoA + NAD+ <=> (6Z,9Z,12Z,15Z,18Z)-3-Oxotetracosapentaenoyl-CoA + NADH + H+ (R07952, EC 1.1.1.-). Catalysed by (3R)-3-hydroxyacyl-CoA dehydrogenase / 3a,7a,12a-trihydroxy-5b-cholest-24-enoyl-CoA hydratase / enoyl-CoA hydratase 2: HSD17B4.
(8) (6Z,9Z,12Z,15Z,18Z)-3-Oxotetracosapentaenoyl-CoA => (4Z,7Z,10Z,13Z,16Z)-Docosapentaenoyl-CoA. (4Z,7Z,10Z,13Z,16Z)-Docosapentaenoyl-CoA + Acetyl-CoA <=> CoA + (6Z,9Z,12Z,15Z,18Z)-3-Oxotetracosapentaenoyl-CoA (R07953, EC 2.3.1.16, 2.3.1.176). Catalysed by acetyl-CoA acyltransferase 1: ACAA1; sterol carrier protein 2: SCP2.

Further reactions
(4Z,7Z,10Z,13Z,16Z,19Z)-Docosahexaenoyl-CoA => (4Z,7Z,10Z,13Z,16Z,19Z)-Docosahexaenoic acid. (4Z,7Z,10Z,13Z,16Z,19Z)-Docosahexaenoyl-CoA + H2O <=> CoA + (4Z,7Z,10Z,13Z,16Z,19Z)-Docosahexaenoic acid (R08180, EC 3.1.2.2). Catalysed by acyl-coenzyme A thioesterase 1/2/4: 104637451, 104638893, 104641279.
Palmitoyl-CoA => Hexadecanoic acid. Palmitoyl-CoA + H2O <=> CoA + Hexadecanoic acid (R01274, EC 3.1.2.2). Catalysed by acyl-coenzyme A thioesterase 1/2/4: 104637451, 104638893, 104641279; acyl-coenzyme A thioesterase 7: ACOT7 (104644016).
Palmitoyl-CoA => 3-Oxostearoyl-CoA + CO2 + CoA. Malonyl-CoA + Palmitoyl-CoA <=> 3-Oxostearoyl-CoA + CoA + CO2 (R07758, EC 2.3.1.199). Catalysed by elongation of very long chain fatty acids protein 6: ELOVL3 (104630841), ELOVL6 (104643860).
3-Oxostearoyl-CoA + NADPH + H+ => NADP+ + 3-Hydroxyoctadecanoyl-CoA. 3-Oxostearoyl-CoA + NADPH + H+ <=> 3-Hydroxyoctadecanoyl-CoA + NADP+ (R07759, EC 1.1.1.330). Catalysed by 17beta-estradiol 17-dehydrogenase / very-long-chain 3-oxoacyl-CoA reductase: HSD17B12 (104636260).
3-Hydroxyoctadecanoyl-CoA => (2E)-Octadecenoyl-CoA. 3-Hydroxyoctadecanoyl-CoA <=> (2E)-Octadecenoyl-CoA + H2O (R07760, EC 4.2.1.134). Catalysed by very-long-chain (3R)-3-hydroxyacyl-CoA dehydratase: HACD1 (104630310), HACD2 (104631721), HACD3 (104637533), HACD4 (104638917).
NADPH + H+ + (2E)-Octadecenoyl-CoA => Stearoyl-CoA. (2E)-Octadecenoyl-CoA + NADPH + H+ <=> Stearoyl-CoA + NADP+ (R07761, EC 1.3.1.93). Catalysed by very-long-chain enoyl-CoA reductase: TECR (104641842).
Stearoyl-CoA => Oleoyl-CoA. Stearoyl-CoA + 2 Ferrocytochrome b5 + Oxygen + 2 H+ <=> Oleoyl-CoA + 2 Ferricytochrome b5 + 2 H2O (R02222, EC 1.14.19.1). Catalysed by stearoyl-CoA desaturase (Delta-9 desaturase): SCD (104630824), SCD5 (104630830).
Oleoyl-CoA => (9Z)-Octadecenoic acid. Oleoyl-CoA + H2O <=> CoA + (9Z)-Octadecenoic acid (R08176, EC 3.1.2.2). Catalysed by acyl-coenzyme A thioesterase 1/2/4: 104637451, 104638893, 104641279; acyl-coenzyme A thioesterase 7: ACOT7.
Linoleoyl-CoA => gamma-Linolenoyl-CoA. Linoleoyl-CoA + 2 Ferrocytochrome b5 + Oxygen + 2 H+ <=> gamma-Linolenoyl-CoA + 2 Ferricytochrome b5 + 2 H2O (R03814, EC 1.14.19.3). Catalysed by acyl-CoA 6-desaturase (Delta-6 desaturase): 104632474.
gamma-Linolenoyl-CoA => (6Z,9Z,12Z)-Octadecatrienoic acid. gamma-Linolenoyl-CoA + H2O <=> CoA + (6Z,9Z,12Z)-Octadecatrienoic acid (R08181, EC 3.1.2.2). Catalysed by acyl-coenzyme A thioesterase 1/2/4: 104637451, 104638893, 104641279; acyl-coenzyme A thioesterase 7: ACOT7.
Linoleoyl-CoA => Linoleate. Linoleoyl-CoA + H2O <=> CoA + Linoleate (R08177, EC 3.1.2.2). Catalysed by acyl-coenzyme A thioesterase 1/2/4: 104637451, 104638893, 104641279; acyl-coenzyme A thioesterase 7: ACOT7.
(9Z,12Z,15Z)-Octadecatrienoyl-CoA => (6Z,9Z,12Z,15Z)-Octadecatetraenoyl-CoA. (9Z,12Z,15Z)-Octadecatrienoyl-CoA + 2 Ferrocytochrome b5 + Oxygen + 2 H+ <=> (6Z,9Z,12Z,15Z)-Octadecatetraenoyl-CoA + 2 Ferricytochrome b5 + 2 H2O (R07933, EC 1.14.19.3). Catalysed by acyl-CoA 6-desaturase (Delta-6 desaturase): 104632474.
(9Z,12Z,15Z)-Octadecatrienoyl-CoA => (9Z,12Z,15Z)-Octadecatrienoic acid. (9Z,12Z,15Z)-Octadecatrienoyl-CoA + H2O <=> CoA + (9Z,12Z,15Z)-Octadecatrienoic acid (R08178, EC 3.1.2.2). Catalysed by acyl-coenzyme A thioesterase 1/2/4: 104637451, 104638893, 104641279; acyl-coenzyme A thioesterase 7: ACOT7.
Oleoyl-CoA => (6Z,9Z)-Octadecadienoyl-CoA. Oleoyl-CoA + 2 Ferrocytochrome b5 + Oxygen + 2 H+ <=> (6Z,9Z)-Octadecadienoyl-CoA + 2 Ferricytochrome b5 + 2 H2O (R12167, EC 1.14.19.3). Catalysed by acyl-CoA 6-desaturase (Delta-6 desaturase): 104632474.
Stearoyl-CoA => Octadecanoic acid. Stearoyl-CoA + H2O <=> CoA + Octadecanoic acid (R08174, EC 3.1.2.2). Catalysed by acyl-coenzyme A thioesterase 1/2/4: 104637451, 104638893, 104641279; acyl-coenzyme A thioesterase 7: ACOT7.
Eicosanoyl-CoA => Icosanoic acid. Eicosanoyl-CoA + H2O <=> CoA + Icosanoic acid (R08175, EC 3.1.2.2). Catalysed by acyl-coenzyme A thioesterase 1/2/4: 104637451, 104638893, 104641279.
(9Z,12Z,15Z,18Z,21Z)-Tetracosapentaenoyl-CoA => (6Z,9Z,12Z,15Z,18Z,21Z)-Tetracosahexaenoyl-CoA. (9Z,12Z,15Z,18Z,21Z)-Tetracosapentaenoyl-CoA + 2 Ferrocytochrome b5 + Oxygen + 2 H+ <=> (6Z,9Z,12Z,15Z,18Z,21Z)-Tetracosahexaenoyl-CoA + 2 Ferricytochrome b5 + 2 H2O (R11110, EC 1.14.19.3). Catalysed by acyl-CoA 6-desaturase (Delta-6 desaturase): 104632474.
(9Z,12Z,15Z,18Z)-Tetracosatetraenoyl-CoA => (6Z,9Z,12Z,15Z,18Z)-Tetracosapentaenoyl-CoA. (9Z,12Z,15Z,18Z)-Tetracosatetraenoyl-CoA + 2 Ferrocytochrome b5 + Oxygen + 2 H+ <=> (6Z,9Z,12Z,15Z,18Z)-Tetracosapentaenoyl-CoA + 2 Ferricytochrome b5 + 2 H2O (R11111, EC 1.14.19.3). Catalysed by acyl-CoA 6-desaturase (Delta-6 desaturase): 104632474.
Icosenoyl-CoA => (8Z,11Z)-Icosadienoyl-CoA. Icosenoyl-CoA + 2 Ferrocytochrome b5 + Oxygen + 2 H+ <=> (8Z,11Z)-Icosadienoyl-CoA + 2 Ferricytochrome b5 + 2 H2O (R12168, EC 1.14.19.3). Catalysed by acyl-CoA 6-desaturase (Delta-6 desaturase): 104632474.
(8Z,11Z)-Icosadienoyl-CoA => (5Z,8Z,11Z)-Icosatrienoyl-CoA. (8Z,11Z)-Icosadienoyl-CoA + 2 Ferrocytochrome b5 + Oxygen + 2 H+ <=> (5Z,8Z,11Z)-Icosatrienoyl-CoA + 2 Ferricytochrome b5 + 2 H2O (R12169, EC 1.14.19.44). Catalysed by acyl-CoA (8-3)-desaturase (Delta-5 desaturase): 104637184, 104637185, 104637186.
(11Z,14Z,17Z)-Icosatrienoyl-CoA => (8Z,11Z,14Z,17Z)-Icosatetraenoyl-CoA. (11Z,14Z,17Z)-Icosatrienoyl-CoA + 2 Ferrocytochrome b5 + Oxygen + 2 H+ <=> (8Z,11Z,14Z,17Z)-Icosatetraenoyl-CoA + 2 Ferricytochrome b5 + 2 H2O (R12170, EC 1.14.19.3). Catalysed by acyl-CoA 6-desaturase (Delta-6 desaturase): 104632474.
(8Z,11Z,14Z,17Z)-Icosatetraenoyl-CoA => (5Z,8Z,11Z,14Z,17Z)-Icosapentaenoyl-CoA. (8Z,11Z,14Z,17Z)-Icosatetraenoyl-CoA + 2 Ferrocytochrome b5 + Oxygen + 2 H+ <=> (5Z,8Z,11Z,14Z,17Z)-Icosapentaenoyl-CoA + 2 Ferricytochrome b5 + 2 H2O (R11060, EC 1.14.19.44). Catalysed by acyl-CoA (8-3)-desaturase (Delta-5 desaturase): 104637184, 104637185, 104637186.
(5Z,8Z,11Z,14Z,17Z)-Icosapentaenoyl-CoA => (5Z,8Z,11Z,14Z,17Z)-Icosapentaenoic acid. (5Z,8Z,11Z,14Z,17Z)-Icosapentaenoyl-CoA + H2O <=> CoA + (5Z,8Z,11Z,14Z,17Z)-Icosapentaenoic acid (R08179, EC 3.1.2.2). Catalysed by acyl-coenzyme A thioesterase 1/2/4: 104637451, 104638893, 104641279.
(11Z,14Z)-Icosadienoyl-CoA => 8,11,14-Eicosatrienoyl-CoA. (11Z,14Z)-Icosadienoyl-CoA + 2 Ferrocytochrome b5 + Oxygen + 2 H+ <=> 8,11,14-Eicosatrienoyl-CoA + 2 Ferricytochrome b5 + 2 H2O (R12171, EC 1.14.19.3). Catalysed by acyl-CoA 6-desaturase (Delta-6 desaturase): 104632474.
8,11,14-Eicosatrienoyl-CoA => Dihomo-gamma-linolenate. 8,11,14-Eicosatrienoyl-CoA + H2O <=> CoA + Dihomo-gamma-linolenate (R08182, EC 3.1.2.2). Catalysed by acyl-coenzyme A thioesterase 1/2/4: 104637451, 104638893, 104641279.
8,11,14-Eicosatrienoyl-CoA => Arachidonyl-CoA. 8,11,14-Eicosatrienoyl-CoA + 2 Ferrocytochrome b5 + Oxygen + 2 H+ <=> Arachidonyl-CoA + 2 Ferricytochrome b5 + 2 H2O (R11059, EC 1.14.19.44). Catalysed by acyl-CoA (8-3)-desaturase (Delta-5 desaturase): 104637184, 104637185, 104637186.
Arachidonyl-CoA => Arachidonate. Arachidonyl-CoA + H2O <=> CoA + Arachidonate (R08183, EC 3.1.2.2). Catalysed by acyl-coenzyme A thioesterase 1/2/4: 104637451, 104638893, 104641279.
Palmitoyl-CoA => Sapienoyl-CoA. Palmitoyl-CoA + 2 Ferrocytochrome b5 + Oxygen + 2 H+ <=> Sapienoyl-CoA + 2 Ferricytochrome b5 + 2 H2O (R12172, EC 1.14.19.3). Catalysed by acyl-CoA 6-desaturase (Delta-6 desaturase): 104632474.
Palmitoyl-CoA => Palmitoleoyl-CoA. Palmitoyl-CoA + 2 Ferrocytochrome b5 + Oxygen + 2 H+ <=> Palmitoleoyl-CoA + 2 Ferricytochrome b5 + 2 H2O (R12173, EC 1.14.19.1). Catalysed by stearoyl-CoA desaturase (Delta-9 desaturase): SCD, SCD5.

Other genes on the map
ELOVL2 (104630879): elongation of very long chain fatty acids protein 2-like [K10205; EC 2.3.1.199]
ELOVL5 (104640284): elongation of very long chain fatty acids protein 2 [K10244; EC 2.3.1.199]
ELOVL1 (104643843): elongation of very long chain fatty acids protein 1 isoform X1 [K10247; EC 2.3.1.199]
104632214: elongation of very long chain fatty acids protein 4-like [K10249; EC 2.3.1.199]
ELOVL4 (104643549): elongation of very long chain fatty acids protein 4 [K10249; EC 2.3.1.199]
ELOVL7 (104630297): elongation of very long chain fatty acids protein 7 [K10250; EC 2.3.1.199]

Modules complete in this genome
Fatty acid elongation in endoplasmic reticulum (M00415)
beta-Oxidation, peroxisome, VLCFA (M00861)
